MapMan bin: Photosynthesis > photorespiration > hydroxypyruvate reductase activities > peroxisomal hydroxypyruvate reductase (HPR1)
Species: Citrus clementina
Database: MapMan bin assignment (PLAZA 5.0)
Identifier: 1.3.6.1
Parent bin: Photosynthesis > photorespiration > hydroxypyruvate reductase activities

Genes assigned to this bin (1):
- LOC18034004 (glycerate dehydrogenase)
